Organism: Populus trichocarpa
Source: PlantGSEA

Genes (1):
Potri.014G155900

Set: KEGG_CONDENSIN_COMPLEX_SUBUNIT_2
condensin complex subunit 2
